A KEGG organism pathway
Organism: Cryptomeria japonica (Japanese cedar) (Eukaryotes > Plants > other Seed plants > Cypress family)
Genes are placed on KEGG's reference pathway by orthology. The organism may not use every step.

Genes:
- 131078365: 20S proteasome subunit alpha 7 [K02727; EC 3.4.25.1]
- 131063742: 20S proteasome subunit alpha 3 [K02728; EC 3.4.25.1]
- 131056067: 20S proteasome subunit alpha 5 [K02729; EC 3.4.25.1]
- 131035746: 20S proteasome subunit alpha 1 [K02730; EC 3.4.25.1]
- 131066594: 20S proteasome subunit alpha 4 [K02731; EC 3.4.25.1]
- 131070318: proteasome subunit beta type-1 [K02732; EC 3.4.25.1]
- 131036636: 20S proteasome subunit beta 4 [K02734; EC 3.4.25.1]
- 131027207: 20S proteasome subunit beta 3 [K02735; EC 3.4.25.1]
- 131046847: 20S proteasome subunit beta 7 [K02736; EC 3.4.25.1]
- 131060248: 20S proteasome subunit beta 5 [K02737; EC 3.4.25.1]
- 131027444: 20S proteasome subunit beta 1 [K02738; EC 3.4.25.1]
- 131875671: proteasome subunit beta type-7-B-like [K02739; EC 3.4.25.1]
- 131044453: 26S proteasome regulatory subunit N1 [K03028]
- 131036728: 26S proteasome non-ATPase regulatory subunit 14 homolog [K03030]
- 131073609: 26S proteasome regulatory subunit N12 [K03031]
- 131044735: 26S proteasome regulatory subunit N5 [K03035]
- 131040459: 26S proteasome regulatory subunit N6 [K03036]
- 131033869: 26S proteasome non-ATPase regulatory subunit 6 [K03037]
- 131065723: 26S proteasome non-ATPase regulatory subunit 6 homolog [K03037]
- 131079455: 26S proteasome regulatory subunit N8 [K03038]
- 131051917: 26S proteasome regulatory subunit N9 [K03039]
- 131079446: 26S proteasome regulatory subunit T1 [K03061]
- 131071889: 26S proteasome regulatory subunit T4 [K03064]
- 131061167: 26S proteasome regulatory subunit T5 [K03065]
- 131028173: 26S proteasome regulatory subunit N13 [K06691]
- 131034569: 26S proteasome regulatory subunit N4 [K06693]
- 131071611: proteasome activator subunit 4 [K06699]
- 131068674: proteasome inhibitor subunit 1 (PI31) [K06700]
- 131065119: 26 proteasome complex subunit DSS1 [K10881]
- 131060614: proteasome maturation protein [K11599]

Name of this pathway: Proteasome - Cryptomeria japonica (Japanese cedar)
KEGG pathway cjf03050
Class: Genetic Information Processing > Folding, sorting and degradation

The proteasome is a protein-destroying apparatus involved in many essential cellular functions, such as regulation of cell cycle, cell differentiation, signal transduction pathways, antigen processing for appropriate immune responses, stress signaling, inflammatory responses, and apoptosis. It is capable of degrading a variety of cellular proteins in a rapid and timely fashion and most substrate proteins are modified by ubiquitin before their degradation by the proteasome. The proteasome is a large protein complex consisting of a proteolytic core called the 20S particle and ancillary factors that regulate its activity in various ways. The most common form is the 26S proteasome containing one 20S core particle and two 19S regulatory particles that enable the proteasome to degrade ubiquitinated proteins by an ATP-dependent mechanism. Another form is the immunoproteasome containing two 11S regulatory particles, PA28 alpha and PA28 beta, which are induced by interferon gamma under the conditions of intensified immune response. Other regulatory particles include PA28 gamma and PA200. Although PA28 gamma also belongs to a family of activators of the 20S proteasome, it is localized within the nucleus and forms a homoheptamer. PA28 gamma has been implicated in the regulation of cell cycle progression and apoptosis. PA200 has been identified as a large nuclear protein that stimulates proteasomal hydrolysis of peptides.
